RNA processing > RNA modification > tRNA methylation > TRM7-TRM732/TRM734 tRNA cytidine/guanosine-methyltransferase complex > component TRM7
Davidia involucrata, MapMan bin assignment (PLAZA 5.0)

Identifier: 16.5.7.2.1
Parent bin: RNA processing > RNA modification > tRNA methylation > TRM7-TRM732/TRM734 tRNA cytidine/guanosine-methyltransferase complex

Genes assigned to this bin (1):
- Dinv37073
